# Novobiocin biosynthesis - Prevotella dentalis
KEGG pathway pdt00401
Organism: Prevotella dentalis (Prokaryotes > Bacteria > Bacteroidota > Prevotella)
Genes are placed on KEGG's reference pathway by orthology. The organism may not use every step.
Class: Metabolism > Biosynthesis of other secondary metabolites

Reactions
* L-Tyrosine <=> 3-(4-Hydroxyphenyl)pyruvate. L-Tyrosine + 2-Oxoglutarate <=> 3-(4-Hydroxyphenyl)pyruvate + L-Glutamate (R00734, EC 2.6.1.1, 2.6.1.9). Catalysed by aspartate aminotransferase: Prede_0536, Prede_0298; histidinol-phosphate aminotransferase: Prede_0674.
